# Protein modification > methylation > arginine N-methyltransferase activities

Organism: Beta vulgaris subsp. vulgaris
Source: MapMan bin assignment (MapMan store resource 534)

Protein modification > methylation > arginine N-methyltransferase activities > type-I arginine N-methyltransferase (PRMT10) (1):
- bv8_195150_mckp

Protein modification > methylation > arginine N-methyltransferase activities > type-II arginine N-methyltransferase (PRMT7) (1):
bv5_123140_ojfk

Identifier: 18.10.2
Parent bin: Protein modification > methylation
Child terms with annotated genes: Protein modification > methylation > arginine N-methyltransferase activities > type-I arginine N-methyltransferase (PRMT10) (1); Protein modification > methylation > arginine N-methyltransferase activities > type-II arginine N-methyltransferase (PRMT7) (1)
